# RNA processing > pre-RNA splicing > spliceosome-associated non-snRNP MOS4-associated complex (MAC) > associated components > component ISY1/MAC8

Organism: Solanum lycopersicum
Source: MapMan bin assignment (MapMan store resource 539)

Genes assigned to this bin (1):
- Solyc05g051070

Identifier: 16.1.3.2.4
Parent bin: RNA processing > pre-RNA splicing > spliceosome-associated non-snRNP MOS4-associated complex (MAC) > associated components
